# Cellular respiration > tricarboxylic acid cycle > 2-oxoglutarate dehydrogenase complex > dihydrolipoamide dehydrogenase component E3

Organism: Davidia involucrata
Source: MapMan bin assignment (PLAZA 5.0)

Genes assigned to this bin (2):
- Dinv17913
- Dinv29547

Identifier: 2.3.4.3
Parent bin: Cellular respiration > tricarboxylic acid cycle > 2-oxoglutarate dehydrogenase complex
